MapMan bin: RNA biosynthesis > transcriptional regulation > MYB  transcription factor superfamily > transcription factor (MYB)
Species: Lotus japonicus
Database: MapMan bin assignment (MapMan store resource 543)
Identifier: 15.5.2.1
Parent bin: RNA biosynthesis > transcriptional regulation > MYB  transcription factor superfamily

Genes assigned to this bin (129):
- lotjagi3g1v0136800
- lotjagi3g1v0398400
- lotjagi1g1v0094700
- lotjagi4g1v0100200
- lotjagi4g1v0298100
- lotjagi2g1v0334700
- lotjagi5g1v0237000
- lotjagi2g1v0302100
- lotjagi5g1v0191000
- lotjagi5g1v0241700
- lotjagi6g1v0188200
- lotjagi1g1v0364200
- lotjagi2g1v0261100
- lotjagi3g1v0423600
- lotjagi3g1v0380600
- lotjagi1g1v0219300
- lotjagi2g1v0244500
- lotjagi1g1v0608800
- lotjagi4g1v0229700
- lotjagi3g1v0415500
- lotjagi3g1v0027500
- lotjagi2g1v0243800
- lotjagi6g1v0089700
- lotjagi1g1v0688400
- lotjagi2g1v0405100
- lotjagi3g1v0220600
- lotjagi6g1v0262200
- lotjagi3g1v0460800
- lotjagi3g1v0132300
- lotjagi6g1v0226300
- lotjagi3g1v0123000
- lotjagi2g1v0259300
- lotjagi3g1v0439100
- lotjagi2g1v0260600
- lotjagi3g1v0311600
- lotjagi1g1v0784600
- lotjagi2g1v0121500
- lotjagi1g1v0473200
- lotjagi4g1v0429800
- lotjagi4g1v0336200
- lotjagi6g1v0226000
- lotjagi1g1v0054100
- lotjagi6g1v0005400
- lotjagi5g1v0301700
- lotjagi3g1v0228600
- lotjagi1g1v0169900
- lotjagi6g1v0060900
- lotjagi1g1v0649500
- lotjagi1g1v0400100
- lotjagi3g1v0460500
- lotjagi2g1v0412300
- lotjagi5g1v0031400
- lotjagi1g1v0608400
- lotjagi6g1v0035700
- lotjagi3g1v0167900
- lotjagi3g1v0486500
- lotjagi4g1v0048000
- lotjagi1g1v0091600
- lotjagi4g1v0216700
- lotjagi1g1v0794300
- lotjagi5g1v0208800
- lotjagi3g1v0225000
- lotjagi5g1v0038100
- lotjagi1g1v0293100
- lotjagi2g1v0092700
- lotjagi3g1v0079400
- lotjagi4g1v0334500
- lotjagi1g1v0709500
- lotjagi1g1v0505400
- lotjagi6g1v0056100
- lotjagi1g1v0559600
- lotjagi1g1v0351900
- lotjagi2g1v0450900
- lotjagi3g1v0055600
- lotjagi1g1v0761300
- lotjagi2g1v0369100
- lotjagi1g1v0358300
- lotjagi5g1v0162500
- lotjagi3g1v0467100
- lotjagi3g1v0460700
- lotjagi4g1v0080200
- lotjagi6g1v0225900
- lotjagi2g1v0306800
- lotjagi1g1v0575400
- lotjagi5g1v0038800
- lotjagi3g1v0492500
- lotjagi5g1v0234500
- lotjagi1g1v0617700
- lotjagi3g1v0460400
- lotjagi1g1v0242900
- lotjagi3g1v0218500
- lotjagi4g1v0248300
- lotjagi4g1v0091600
- lotjagi4g1v0090300
- lotjagi1g1v0076100
- lotjagi2g1v0144500
- lotjagi3g1v0224900
- lotjagi5g1v0338900
- lotjagi1g1v0650400
- lotjagi3g1v0541600
- lotjagi2g1v0432400
- lotjagi4g1v0200900
- lotjagi4g1v0326500
- lotjagi1g1v0328800
- lotjagi1g1v0082900
- lotjagi3g1v0280300
- lotjagi3g1v0415400
- lotjagi4g1v0416100
- lotjagi1g1v0580600
- lotjagi5g1v0039500
- lotjagi2g1v0436100
- lotjagi6g1v0137000
- lotjagi3g1v0521400
- lotjagi2g1v0082500
- lotjagi5g1v0338500
- lotjagi4g1v0187000
- lotjagi1g1v0752100
- lotjagi3g1v0460600
- lotjagi6g1v0339900
- lotjagi3g1v0287300
- lotjagi1g1v0502400
- lotjagi4g1v0177200
- lotjagi4g1v0453400
- lotjagi3g1v0460300
- lotjagi6g1v0009600
- lotjagi3g1v0064500
- lotjagi2g1v0185900
- lotjagi5g1v0246700
- lotjagi1g1v0753800
